Organism: Yersinia thracica. Proteins placed by automatic annotation (unreviewed entries).

Sub-pathway: lipid IV(A) from (3R)-3-hydroxytetradecanoyl-[acyl-carrier-protein] and UDP-N-acetyl-alpha-D-glucosamine
Step 1 of 6: acyl-[acyl-carrier-protein]--UDP-N-acetylglucosamine O-acyltransferase (EC 2.3.1.129). Genes: lpxA (ERS008472_01965, A0A0T9PQR2)
  a (3R)-hydroxyacyl-[ACP] + UDP-N-acetyl-alpha-D-glucosamine = a UDP-3-O-[(3R)-3-hydroxyacyl]-N-acetyl-alpha-D-glucosamine + holo-[ACP] [RHEA:67812]
Step 2 of 6: UDP-3-O-acyl-N-acetylglucosamine deacetylase (EC 3.5.1.108). Genes: lpxC (ERS008472_01790, A0A0T9PCB9)
  a UDP-3-O-[(3R)-3-hydroxyacyl]-N-acetyl-alpha-D-glucosamine + H2O = a UDP-3-O-[(3R)-3-hydroxyacyl]-alpha-D-glucosamine + acetate [RHEA:67816]
Step 3 of 6: UDP-3-O-(3-hydroxymyristoyl)glucosamine N-acyltransferase (EC 2.3.1.191). Genes: lpxD (ERS008472_01963, A0A0T9PHM5)
  a UDP-3-O-[(3R)-3-hydroxyacyl]-alpha-D-glucosamine + a (3R)-hydroxyacyl-[ACP] = a UDP-2-N,3-O-bis[(3R)-3-hydroxyacyl]-alpha-D-glucosamine + holo-[ACP] + H(+) [RHEA:53836]
  UDP-3-O-[(3R)-3-hydroxytetradecanoyl]-alpha-D-glucosamine + (3R)-hydroxytetradecanoyl-[ACP] = UDP-2-N,3-O-bis[(3R)-3-hydroxytetradecanoyl]-alpha-D-glucosamine + holo-[ACP] + H(+) [RHEA:17817]
Step 4 of 6: UDP-2,3-diacylglucosamine diphosphatase (EC 3.6.1.54). Genes: lpxH (ERS008472_00880, A0A0T9NNQ7)
  UDP-2-N,3-O-bis[(3R)-3-hydroxytetradecanoyl]-alpha-D-glucosamine + H2O = 2-N,3-O-bis[(3R)-3-hydroxytetradecanoyl]-alpha-D-glucosaminyl 1-phosphate + UMP + 2 H(+) [RHEA:25213]
Step 5 of 6: lipid-A-disaccharide synthase (EC 2.4.1.182). Genes: lpxB (ERS008472_01966, A0A0T9PI83)
  a lipid X + a UDP-2-N,3-O-bis[(3R)-3-hydroxyacyl]-alpha-D-glucosamine = a lipid A disaccharide + UDP + H(+) [RHEA:67828]
  2-N,3-O-bis[(3R)-3-hydroxytetradecanoyl]-alpha-D-glucosaminyl 1-phosphate + UDP-2-N,3-O-bis[(3R)-3-hydroxytetradecanoyl]-alpha-D-glucosamine = lipid A disaccharide (E. coli) + UDP + H(+) [RHEA:22668]
Step 6 of 6: tetraacyldisaccharide 4'-kinase (EC 2.7.1.130). Genes: lpxK (ERS008472_03831, A0A0T9QX37)
  a lipid A disaccharide + ATP = a lipid IVA + ADP + H(+) [RHEA:67840]

Pathway: lipid IV(A) biosynthesis (glycolipid biosynthesis) in Yersinia thracica.
